AGORA2 Proteus mirabilis CYPM1: Pentose phosphate pathway
Organism: Proteus mirabilis CYPM1
25 reactions and 27 genes.
Reactions are grouped by the subsystem they have in other AGORA2 strains.

1. Deoxyribokinase (DRBK), EC 2.7.1.15
   ATP + 2-deoxy-D-ribose => 2-deoxy-D-ribose 5-phosphate(2-) + ADP + H+  (cytoplasm)
   Genes: Proteus_mirabilis_CYPM1__.RAST.CDS.361 or Proteus_mirabilis_CYPM1__.RAST.CDS.1687 or Proteus_mirabilis_CYPM1__.RAST.CDS.3484 or Proteus_mirabilis_CYPM1__.RAST.CDS.656

2. 2-Deoxy-D-ribose-5-phosphate acetaldehyde-lyase (DRPAr), EC 4.1.2.4
   2-deoxy-D-ribose 5-phosphate(2-) <=> Acetaldehyde + Glyceraldehyde 3-phosphate  (cytoplasm)
   Genes: Proteus_mirabilis_CYPM1__.RAST.CDS.360 or Proteus_mirabilis_CYPM1__.RAST.CDS.2935

3. 2-dehydro-3-deoxy-D-gluconate-6-phosphate (EDA_R), EC 4.1.2.14
   2-Dehydro-3-deoxy-D-gluconate 6-phosphate <=> Glyceraldehyde 3-phosphate + Pyruvate  (cytoplasm)
   Genes: (Proteus_mirabilis_CYPM1__.RAST.CDS.3139 or Proteus_mirabilis_CYPM1__.RAST.CDS.2614) and (Proteus_mirabilis_CYPM1__.RAST.CDS.2614 or Proteus_mirabilis_CYPM1__.RAST.CDS.3139)

4. Transaldolase (TALA), EC 2.2.1.2
   Glyceraldehyde 3-phosphate + Sedoheptulose 7-phosphate <=> D-Erythrose 4-phosphate + D-Fructose 6-phosphate  (cytoplasm)
   Genes: Proteus_mirabilis_CYPM1__.RAST.CDS.3036 or Proteus_mirabilis_CYPM1__.RAST.CDS.576

5. Sedoheptulose 1,7-bisphosphate D-glyceraldehyde-3-phosphate-lyase (FBA3), EC 4.1.2.13
   Sedoheptulose 1,7-bisphosphate <=> Dihydroxyacetone phosphate + D-Erythrose 4-phosphate  (cytoplasm)
   Genes: Proteus_mirabilis_CYPM1__.RAST.CDS.805 or Proteus_mirabilis_CYPM1__.RAST.CDS.2061

6. Transketolase (TKT2), EC 2.2.1.1
   D-Erythrose 4-phosphate + D-xylulose 5-phosphate(2-) <=> D-Fructose 6-phosphate + Glyceraldehyde 3-phosphate  (cytoplasm)
   Genes: Proteus_mirabilis_CYPM1__.RAST.CDS.802

7. Transketolase (TKT1), EC 2.2.1.1
   alpha-D-Ribose 5-phosphate + D-xylulose 5-phosphate(2-) <=> Glyceraldehyde 3-phosphate + Sedoheptulose 7-phosphate  (cytoplasm)
   Genes: Proteus_mirabilis_CYPM1__.RAST.CDS.802

8. ATPSedoheptulose 7-phosphate 1-phosphotransferase (PFK_3), EC 2.7.1.11
   ATP + Sedoheptulose 7-phosphate => ADP + H+ + Sedoheptulose 1,7-bisphosphate  (cytoplasm)
   Genes: Proteus_mirabilis_CYPM1__.RAST.CDS.77

9. 2-Deoxy-D-Ribose 1-Phosphate 1, 5-Phosphomutase Ec:5.4.2.7 (r0570)
   2-Deoxy-D-ribose 1-phosphate <=> 2-deoxy-D-ribose 5-phosphate(2-)  (cytoplasm)
   Genes: Proteus_mirabilis_CYPM1__.RAST.CDS.2933

10. beta-D-Glucose-6-phosphateNADP+ 1-oxoreductase (G6PBDH), EC 1.1.1.49
   beta-D-glucose 6-phosphate + NADP+ <=> 6-phospho-D-glucono-1,5-lactone + H+ + NADPH  (cytoplasm)
   Genes: Proteus_mirabilis_CYPM1__.RAST.CDS.1599

11. 6-Phosphogluconolactonase (PGL), EC 3.1.1.31
   6-phospho-D-glucono-1,5-lactone + H2O => 6-Phospho-D-gluconate + H+  (cytoplasm)
   Genes: Proteus_mirabilis_CYPM1__.RAST.CDS.1098

12. 6-phosphogluconate dehydratase (EDD), EC 4.2.1.12
   6-Phospho-D-gluconate => 2-Dehydro-3-deoxy-D-gluconate 6-phosphate + H2O  (cytoplasm)
   Genes: Proteus_mirabilis_CYPM1__.RAST.CDS.3138

13. Phosphogluconate Dehydrogenase (GND), EC 1.1.1.351, 1.1.1.44
   6-Phospho-D-gluconate + NADP+ => CO2 + NADPH + D-ribulose 5-phosphate(2-)  (cytoplasm)
   Genes: Proteus_mirabilis_CYPM1__.RAST.CDS.1155

14. Ribulose 5-Phosphate 3-Epimerase (RPE), EC 5.1.3.1
   D-ribulose 5-phosphate(2-) <=> D-xylulose 5-phosphate(2-)  (cytoplasm)
   Genes: Proteus_mirabilis_CYPM1__.RAST.CDS.3465

15. Ribose-5-Phosphate Isomerase (RPI), EC 5.3.1.6
   alpha-D-Ribose 5-phosphate <=> D-ribulose 5-phosphate(2-)  (cytoplasm)
   Genes: Proteus_mirabilis_CYPM1__.RAST.CDS.2494 or Proteus_mirabilis_CYPM1__.RAST.CDS.2982

16. phosphogluconate dehydrogenase, NAD-dependent (GND2)
   6-Phospho-D-gluconate + NAD+ => CO2 + NADH + D-ribulose 5-phosphate(2-)  (cytoplasm)
   Genes: Proteus_mirabilis_CYPM1__.RAST.CDS.1155

17. glucose 6-phosphate dehydrogenase (G6PDH2)
   D-Glucose 6-phosphate + NADP+ => 6-phospho-D-glucono-1,5-lactone + H+ + NADPH  (cytoplasm)
   Genes: Proteus_mirabilis_CYPM1__.RAST.CDS.1599

18. Glucose dehydrogenase (ubiquinone-8 as acceptor), periplasmatic (GLCDepp)
   D-glucose [periplasm] + H2O [periplasm] + Ubiquinone-8 [cytoplasm] => D-gluconate [periplasm] + H+ [periplasm] + Ubiquinol-8 [cytoplasm]

19. gluconokinase (GNK), EC 2.7.1.12
   ATP + D-gluconate => 6-Phospho-D-gluconate + ADP + H+  (cytoplasm)
   Genes: Proteus_mirabilis_CYPM1__.RAST.CDS.3048

20. beta-D-Glucose:NAD+ 1-oxoreductase (GNOX), EC 1.1.1.47
   beta D-glucose + NAD+ <=> Gluconolactone + H+ + NADH  (cytoplasm)
   Genes: Proteus_mirabilis_CYPM1__.RAST.CDS.1997 or Proteus_mirabilis_CYPM1__.RAST.CDS.2769

21. beta-D-Glucose:NADP+ 1-oxoreductase (GNOXy), EC 1.1.1.47
   beta D-glucose + NADP+ <=> Gluconolactone + H+ + NADPH  (cytoplasm)
   Genes: Proteus_mirabilis_CYPM1__.RAST.CDS.2769 or Proteus_mirabilis_CYPM1__.RAST.CDS.1997

22. Phosphopentomutase (PPM), EC 5.4.2.-, 5.4.2.2, 5.4.2.7
   alpha-D-Ribose 1-phosphate <=> alpha-D-Ribose 5-phosphate  (cytoplasm)
   Genes: Proteus_mirabilis_CYPM1__.RAST.CDS.2933

23. Phosphoribosylpyrophosphate Synthetase (PRPPS), EC 2.7.6.1
   ATP + alpha-D-Ribose 5-phosphate <=> AMP + H+ + 5-Phospho-alpha-D-ribose 1-diphosphate  (cytoplasm)
   Genes: Proteus_mirabilis_CYPM1__.RAST.CDS.1540

24. Ribokinase (RBK), EC 2.7.1.15
   ATP + D-ribose => ADP + H+ + alpha-D-Ribose 5-phosphate  (cytoplasm)
   Genes: Proteus_mirabilis_CYPM1__.RAST.CDS.361 or Proteus_mirabilis_CYPM1__.RAST.CDS.1687 or Proteus_mirabilis_CYPM1__.RAST.CDS.3484 or Proteus_mirabilis_CYPM1__.RAST.CDS.656

25. Xylulokinase (XYLK), EC 2.7.1.17
   ATP + D-xylulose => ADP + H+ + D-xylulose 5-phosphate(2-)  (cytoplasm)
   Genes: Proteus_mirabilis_CYPM1__.RAST.CDS.1734